Organism: Capra hircus. Proteins placed by automatic annotation (unreviewed entries).

Sub-pathway: (R)-noradrenaline from dopamine
Step 1 of 1: dopamine beta-monooxygenase (EC 1.14.17.1). Genes: DBH (A0A452EPP7)
  dopamine + 2 L-ascorbate + O2 = (R)-noradrenaline + 2 monodehydro-L-ascorbate radical + H2O [RHEA:19117]

Pathway: (R)-noradrenaline biosynthesis (catecholamine biosynthesis) in Capra hircus.
